Glycine biosynthesis in Scopulibacillus darangshiensis

Class: Amino-acid biosynthesis. Proteins placed by automatic annotation (unreviewed entries).

Sub-pathway: glycine from L-serine
Step 1 of 1: glycine hydroxymethyltransferase (EC 2.1.2.1). Genes: glyA (EV207_15412, A0A4R2NG35), glyA (EV207_108120, A0A4V2SN51)
  (6R)-5,10-methylene-5,6,7,8-tetrahydrofolate + glycine + H2O = (6S)-5,6,7,8-tetrahydrofolate + L-serine [RHEA:15481]
